Organism: Mycobacterium marinum M. Proteins placed by automatic annotation (unreviewed entries).

Other members. Genes: acpM (MMAR_3337, B2HHR5), MMAR_2190 (B2HNE1), pks10 (MMAR_2470, B2HR34), pks11_1 (MMAR_2474, B2HR38), MMAR_4313 (B2HSZ8)

Pathway: fatty acid biosynthesis (lipid metabolism) in Mycobacterium marinum M.
